L-valine biosynthesis in Streptomyces reniochalinae

Class: Amino-acid biosynthesis. Proteins placed by automatic annotation (unreviewed entries).

Sub-pathway: L-valine from pyruvate
Step 1 of 4: acetolactate synthase (EC 2.2.1.6). Genes: DQ392_14265 (A0A367EKA0), DQ392_14260 (A0A367EKK4)
  2 pyruvate + H(+) = (2S)-2-acetolactate + CO2 [RHEA:25249]
Step 2 of 4: ketol-acid reductoisomerase (NADP(+)) (EC 1.1.1.86); ketol-acid reductoisomerase [NAD(P)(+)] (EC 1.1.1.383). Genes: ilvC (DQ392_14255, A0A367ELA2)
  (2R)-2,3-dihydroxy-3-methylbutanoate + NADP(+) = (2S)-2-acetolactate + NADPH + H(+) [RHEA:22068]
  (2R,3R)-2,3-dihydroxy-3-methylpentanoate + NADP(+) = (S)-2-ethyl-2-hydroxy-3-oxobutanoate + NADPH + H(+) [RHEA:13493]
Step 3 of 4: dihydroxy-acid dehydratase (EC 4.2.1.9). Genes: ilvD (DQ392_30795, A0A367E6T0)
  (2R)-2,3-dihydroxy-3-methylbutanoate = 3-methyl-2-oxobutanoate + H2O [RHEA:24809]
  (2R,3R)-2,3-dihydroxy-3-methylpentanoate = (S)-3-methyl-2-oxopentanoate + H2O [RHEA:27694]
Step 4 of 4: branched-chain-amino-acid transaminase (EC 2.6.1.42). Genes: DQ392_16765 (A0A367EHI3)
  L-isoleucine + 2-oxoglutarate = (S)-3-methyl-2-oxopentanoate + L-glutamate [RHEA:24801]
  L-leucine + 2-oxoglutarate = 4-methyl-2-oxopentanoate + L-glutamate [RHEA:18321]
  L-valine + 2-oxoglutarate = 3-methyl-2-oxobutanoate + L-glutamate [RHEA:24813]
Step 4 of 4: branched-chain-amino-acid transaminase (EC 2.6.1.42). Genes: DQ392_14220 (A0A367ELI8)
  L-valine + 2-oxoglutarate = 3-methyl-2-oxobutanoate + L-glutamate [RHEA:24813]
  L-isoleucine + 2-oxoglutarate = (S)-3-methyl-2-oxopentanoate + L-glutamate [RHEA:24801]
  L-leucine + 2-oxoglutarate = 4-methyl-2-oxopentanoate + L-glutamate [RHEA:18321]
